A KEGG organism pathway
Organism: Montipora foliosa (Eukaryotes > Animals > other Eumetazoa > Cnidarians)
Genes are placed on KEGG's reference pathway by orthology. The organism may not use every step.
Only part of this genome's gene assignments is listed here.

[Reaction sequence 1 (genes listed for only part of it)]
Step 1: L-Glutamate => 4-Aminobutanoate. Reaction R00261.
Step 2: 4-Aminobutanoate <=> Succinate semialdehyde. 4-Aminobutanoate + 2-Oxoglutarate <=> Succinate semialdehyde + L-Glutamate (R01648, EC 2.6.1.19). Catalysed by 4-aminobutyrate aminotransferase / (S)-3-amino-2-methylpropionate transaminase: 137972055.
Step 3: Succinate semialdehyde => Succinate. Succinate semialdehyde + NAD+ + H2O <=> Succinate + NADH + H+ (R00713, EC 1.2.1.24). Catalysed by succinate-semialdehyde dehydrogenase: 138011378.

[Further reactions]
  Acetoacetyl-CoA + Acetyl-CoA => (S)-3-Hydroxy-3-methylglutaryl-CoA. (S)-3-Hydroxy-3-methylglutaryl-CoA + CoA <=> Acetyl-CoA + H2O + Acetoacetyl-CoA (R01978, EC 2.3.3.10). Catalysed by hydroxymethylglutaryl-CoA synthase: 137973799.
  (S)-3-Hydroxy-3-methylglutaryl-CoA => Acetoacetate + Acetyl-CoA. (S)-3-Hydroxy-3-methylglutaryl-CoA <=> Acetyl-CoA + Acetoacetate (R01360, EC 4.1.3.4). Catalysed by hydroxymethylglutaryl-CoA lyase: 138002889.
  Acetoacetate <=> Acetoacetyl-CoA. Succinyl-CoA + Acetoacetate <=> Succinate + Acetoacetyl-CoA (R00410, EC 2.8.3.5). Catalysed by 3-oxoacid CoA-transferase: 137974353.
  Acetoacetate => Acetoacetyl-CoA. ATP + Acetoacetate + CoA <=> AMP + Diphosphate + Acetoacetyl-CoA (R01357, EC 6.2.1.16). Catalysed by acetoacetyl-CoA synthetase: 137977112.
  Butanoyl-CoA => Crotonoyl-CoA. Butanoyl-CoA + FAD <=> FADH2 + Crotonoyl-CoA (R01175, EC 1.3.8.1). Catalysed by butyryl-CoA dehydrogenase: 137976408.
  Butanoic acid => Butanoyl-CoA. ATP + Butanoic acid + CoA <=> AMP + Diphosphate + Butanoyl-CoA (R01176, EC 6.2.1.2). Catalysed by medium-chain acyl-CoA synthetase: 137993319.
  Crotonoyl-CoA <=> (S)-3-Hydroxybutanoyl-CoA. (S)-3-Hydroxybutanoyl-CoA <=> Crotonoyl-CoA + H2O (R03026, EC 4.2.1.17). Catalysed by enoyl-CoA hydratase: 137970083; enoyl-CoA hydratase / long-chain 3-hydroxyacyl-CoA dehydrogenase: 137975053, 137984681.
  (S)-3-Hydroxybutanoyl-CoA <=> Acetoacetyl-CoA. (S)-3-Hydroxybutanoyl-CoA + NAD+ <=> Acetoacetyl-CoA + NADH + H+ (R01975, EC 1.1.1.35). Catalysed by 3-hydroxyacyl-CoA dehydrogenase: 138004049.
  2-Oxoglutarate => 2-Hydroxyglutarate. 2-Hydroxyglutarate + FAD <=> 2-Oxoglutarate + FADH2 (R03534, EC 1.1.99.2). Catalysed by 2-hydroxyglutarate dehydrogenase: 137980322.

Name of this pathway: Butanoate metabolism - Montipora foliosa
KEGG pathway mfoo00650
Class: Metabolism > Carbohydrate metabolism
